# Aminobenzoate degradation - Mycolicibacterium poriferae
KEGG pathway mpof00627
Organism: Mycolicibacterium poriferae (Prokaryotes > Bacteria > Actinomycetota > Mycolicibacterium)
Genes are placed on KEGG's reference pathway by orthology. The organism may not use every step.
Class: Metabolism > Xenobiotics biodegradation and metabolism

## Reactions
Benzoyl phosphate => Benzoate. Benzoyl phosphate + H2O <=> Benzoate + Orthophosphate (R01421, EC 3.6.1.7). Catalysed by acylphosphatase: acyP (MPOR_25050).
Parathion => Paraoxon. Parathion + [Reduced NADPH---hemoprotein reductase] + Oxygen <=> Paraoxon + [Oxidized NADPH---hemoprotein reductase] + Sulfur + H2O (R05259, EC 1.14.14.1). Catalysed by cytochrome P450 / NADPH-cytochrome P450 reductase: MPOR_04230.
Crotonoyl-CoA => (S)-3-Hydroxybutanoyl-CoA. (S)-3-Hydroxybutanoyl-CoA <=> Crotonoyl-CoA + H2O (R03026, EC 4.2.1.17). Catalysed by enoyl-CoA hydratase: MPOR_47440, MPOR_42200, MPOR_30560, echA17 (MPOR_24200).
Thiobenzamide => Thiobenzamide S-oxide. Thiobenzamide + Oxygen + NADPH + H+ <=> Thiobenzamide S-oxide + NADP+ + H2O (R07836, EC 1.14.13.-). Catalysed by monooxygenase: ethA (MPOR_02990), MPOR_06000.
Thiobenzamide S-oxide => Thiobenzamide S,S-dioxide. Thiobenzamide S-oxide + NADPH + H+ + Oxygen <=> Thiobenzamide S,S-dioxide + NADP+ + H2O (R07837, EC 1.14.13.-). Catalysed by monooxygenase: ethA, MPOR_06000.
Benzonitrile => Benzoate. Benzonitrile + 2 H2O <=> Benzoate + Ammonia (R05591, EC 3.5.5.1). Catalysed by nitrilase: MPOR_51210.
Benzonitrile => Benzamide. Benzonitrile + H2O <=> Benzamide (R05596, EC 4.2.1.84). Catalysed by nitrile hydratase subunit alpha: nthA (MPOR_21360); nitrile hydratase subunit beta: MPOR_21350.
Benzamide => Benzoate. Benzamide + H2O <=> Benzoate + Ammonia (R05590, EC 3.5.1.4). Catalysed by amidase: MPOR_25420, MPOR_34630, amiA2 (MPOR_40140), MPOR_42430.
